Organism: Abiotrophia defectiva FDAARGOS 785, genome GCF_013267415.1 (Bacilli); 1 of 33 orthologous groups of one pathway present.

- Rpl7Ae, Ribosomal protein L7Ae (RNA K-turn-binding protein) (COG1358): FOC79_RS08645 (WP_023392074.1, 98 aa)
Not found in this genome: RPP1A (COG2058), RPL13 (COG4352), RPL14A (COG2163), RPL15A (COG1632), RPL18A (COG1727), RPL19A (COG2147), RPL20A (COG2157), RPL21A (COG2139), RPL24A (COG2075), RPL30E (COG1911), RPL31A (COG2097), Rpl32e (COG1717), RPL34A (COG2174), Rpl35A (COG2451), RPL43A (COG1997), RPL37A (COG2126), RPL39 (COG2167), RPL40A (COG1552), RPL42A (COG1631), RPS3A (COG1890), RPS4A (COG1471), RPS6A (COG2125), RPS8A (COG2007), RPS17A (COG1383), RPS19A (COG2238), RPS24A (COG2004), RPS25 (COG4901), RPS26B (COG4830), RPS27ae (COG1998), RPS27A (COG2051), RPS28A (COG2053), RPS30 (COG4919)

Pathway or system: Archaeal ribosomal proteins.
